A KEGG organism pathway
Organism: Corynebacterium propinquum (Prokaryotes > Bacteria > Actinomycetota > Corynebacterium)
Derived from the reference map by orthology, which does not show that the pathway is active here.

[Reactions]
- L-Glutamate => L-Glutamyl 5-phosphate. ATP + L-Glutamate <=> ADP + L-Glutamyl 5-phosphate (R00239, EC 2.7.2.11). Catalysed by glutamate 5-kinase: I6I69_08290.
- L-Glutamyl 5-phosphate => L-Glutamate 5-semialdehyde. L-Glutamate 5-semialdehyde + Orthophosphate + NADP+ <=> L-Glutamyl 5-phosphate + NADPH + H+ (R03313, EC 1.2.1.41). Catalysed by glutamate-5-semialdehyde dehydrogenase: I6I69_08300.

This pathway is Carbapenem biosynthesis - Corynebacterium propinquum.
KEGG pathway cprp00332
Class: Metabolism > Biosynthesis of other secondary metabolites
